Fatty acid biosynthesis in unclassified Lachnospiraceae (metagenomic species pangenome msp_0740)
Subsystem of Gut microbiome atlas model msp_0740, a genome-scale metabolic model of unclassified Lachnospiraceae (metagenomic species pangenome msp_0740). It holds 39 reactions.
The model file names no subsystems; reactions are grouped by the subsystem or pathway that their identifiers have in BiGG, VMH, KEGG or MetaCyc, so a group may be only a fragment of its pathway.

1. Acetyl-CoA:carbon-dioxide ligase (ADP-forming), EC 6.4.1.2
   ATP + Acetyl-CoA + H2CO3 <=> ADP + Phosphate + H+ + Malonyl-CoA  (cytosol)

2. malonyl-ACP:[acyl-carrier-protein] transferase, EC 2.3.1.0, 2.3.1.39, 2.3.1.85, 2.3.1.86
   Malonyl-CoA + ACP <=> CoA + Malonyl-acyl-carrierprotein-  (cytosol)

3. Octanoyl-[acyl-carrier protein]:malonyl-[acyl-carrier-protein], EC 2.3.1.41, 2.3.1.85, 2.3.1.86, 2.3.1.179, 2.3.1.180
   H+ + Octanoyl-ACP + Malonyl-acyl-carrierprotein- => CO2 + 3-oxodecanoyl-acp + ACP  (cytosol)

4. (3R)-3-Hydroxydecanoyl-[acyl-carrier-protein]:NADP+ oxidoreductase, EC 1.1.1.100, 2.3.1.85, 2.3.1.86
   NADPH + H+ + 3-oxodecanoyl-acp => NADP + (R)-3-Hydroxydecanoyl-[acyl-carrier protein]  (cytosol)

5. (3R)-3-Hydroxybutanoyl-[acyl-carrier-protein] hydro-lyase, EC 2.3.1.85, 2.3.1.86, 4.2.1.58, 4.2.1.60, 4.2.1.61
   (R)-3-Hydroxydecanoyl-[acyl-carrier protein] <=> H2O + (2E)-Decenoyl-[acp]  (cytosol)

6. Decanoyl-[acyl-carrier protein]:malonyl-CoA, EC 1.3.1.9, 2.3.1.86
   NADH + H+ + (2E)-Decenoyl-[acp] => NAD + Decanoyl-ACP  (cytosol)

7. Decanoyl-[acyl-carrier protein]:malonyl-[acyl-carrier-protein], EC 2.3.1.41, 2.3.1.85, 2.3.1.86, 2.3.1.179, 2.3.1.180
   H+ + Decanoyl-ACP + Malonyl-acyl-carrierprotein- => CO2 + 3-oxododecanoyl-acp + ACP  (cytosol)

8. (3R)-3-Hydroxydodecanoyl-[acyl-carrier-protein]:NADP+ oxidoreductase, EC 1.1.1.100, 2.3.1.85, 2.3.1.86
   NADPH + H+ + 3-oxododecanoyl-acp => NADP + D-3-Hydroxydodecanoyl-[acp]  (cytosol)

9. (3R)-3-Hydroxybutanoyl-[acyl-carrier-protein] hydro-lyase, EC 2.3.1.85, 2.3.1.86, 4.2.1.58, 4.2.1.60, 4.2.1.61
   D-3-Hydroxydodecanoyl-[acp] <=> H2O + (2E)-Dodecenoyl-[acp]  (cytosol)

10. Dodecanoyl-[acyl-carrier protein]:malonyl-CoA, EC 1.3.1.9, 2.3.1.86
   NADH + H+ + (2E)-Dodecenoyl-[acp] => NAD + Dodecanoyl-ACP  (cytosol)

11. dodecanoyl-[acyl-carrier-protein]:malonyl-[acyl-carrier-protein], EC 2.3.1.41, 2.3.1.85, 2.3.1.86, 2.3.1.179, 2.3.1.180
   H+ + Dodecanoyl-ACP + Malonyl-acyl-carrierprotein- => CO2 + 3-oxotetradecanoyl-acp + ACP  (cytosol)

12. (3R)-3-Hydroxytetradecanoyl-[acyl-carrier-protein]:NADP+, EC 1.1.1.100, 2.3.1.85, 2.3.1.86
   NADPH + H+ + 3-oxotetradecanoyl-acp => NADP + HMA  (cytosol)

13. (3R)-3-Hydroxypalmitoyl-[acyl-carrier-protein] hydro-lyase, EC 2.3.1.85, 2.3.1.86, 4.2.1.61
   HMA <=> H2O + (2E)-Tetradecenoyl-[acp]  (cytosol)

14. Tetradecanoyl-[acyl-carrier protein]:malonyl-CoA, EC 1.3.1.9, 2.3.1.86
   NADH + H+ + (2E)-Tetradecenoyl-[acp] => NAD + Myristoyl-ACP  (cytosol)

15. Tetradecanoyl-[acyl-carrier protein]:malonyl-[acyl-carrier-protein], EC 2.3.1.41, 2.3.1.85, 2.3.1.86, 2.3.1.179, 2.3.1.180
   H+ + Myristoyl-ACP + Malonyl-acyl-carrierprotein- => CO2 + 3-oxohexadecanoyl-acp + ACP  (cytosol)

16. (3R)-3-Hydroxypalmitoyl-[acyl-carrier-protein]:NADP+ oxidoreductase, EC 1.1.1.100, 2.3.1.85, 2.3.1.86
   NADPH + H+ + 3-oxohexadecanoyl-acp => NADP + R-3-hydroxypalmitoyl-acyl-carrierprotein-  (cytosol)

17. (3R)-3-Hydroxypalmitoyl-[acyl-carrier-protein] hydro-lyase, EC 2.3.1.85, 2.3.1.86, 4.2.1.61
   R-3-hydroxypalmitoyl-acyl-carrierprotein- <=> H2O + (2E)-Hexadecenoyl-[acp]  (cytosol)

18. Hexadecanoyl-[acyl-carrier protein]:malonyl-CoA, EC 1.3.1.9, 2.3.1.86
   NADH + H+ + (2E)-Hexadecenoyl-[acp] => NAD + hexadecanoyl-acp  (cytosol)

19. Dodecanoyl-[acyl-carrier-protein] hydrolase, EC 3.1.2.21, 3.1.2.14
   H2O + Dodecanoyl-ACP => H+ + ddca + ACP  (cytosol)

20. fatty-acyl-ACP hydrolase, EC 3.1.2.14, 3.1.2.-
   H2O + Decanoyl-ACP => H+ + Decanoate + ACP  (cytosol)

21. butyryl-[acyl-carrier protein]:malonyl-[acyl-carrier-protein], EC 2.3.1.41, 2.3.1.85, 2.3.1.86, 2.3.1.179, 2.3.1.180
   H+ + Butyryl-ACP + Malonyl-acyl-carrierprotein- => CO2 + 3-Oxohexanoyl-[acp] + ACP  (cytosol)

22. (3R)-3-Hydroxyhexanoyl-[acyl-carrier-protein]:NADP+ oxidoreductase, EC 1.1.1.100, 2.3.1.85, 2.3.1.86
   NADPH + H+ + 3-Oxohexanoyl-[acp] => NADP + D-3-Hydroxyhexanoyl-[acp]  (cytosol)

23. (3R)-3-Hydroxybutanoyl-[acyl-carrier-protein] hydro-lyase, EC 2.3.1.85, 2.3.1.86, 4.2.1.58
   D-3-Hydroxyhexanoyl-[acp] <=> H2O + (2E)-Hexenoyl-[acp]  (cytosol)

24. Hexanoyl-[acyl-carrier protein]:malonyl-CoA, EC 1.3.1.9, 2.3.1.86
   NADH + H+ + (2E)-Hexenoyl-[acp] => NAD + Hexanoyl-ACP  (cytosol)

25. hexanoyl-[acyl-carrier protein]:malonyl-[acyl-carrier-protein], EC 2.3.1.41, 2.3.1.85, 2.3.1.86, 2.3.1.179, 2.3.1.180
   H+ + Hexanoyl-ACP + Malonyl-acyl-carrierprotein- => CO2 + 3-oxooctanoyl-acp + ACP  (cytosol)

26. (3R)-3-Hydroxyoctanoyl-[acyl-carrier-protein]:NADP+ oxidoreductase, EC 1.1.1.100, 2.3.1.85, 2.3.1.86
   NADPH + H+ + 3-oxooctanoyl-acp => NADP + (R)-3-Hydroxyoctanoyl-[acyl-carrier protein]  (cytosol)

27. (3R)-3-Hydroxybutanoyl-[acyl-carrier-protein] hydro-lyase, EC 2.3.1.85, 2.3.1.86, 4.2.1.58, 4.2.1.59, 4.2.1.61
   (R)-3-Hydroxyoctanoyl-[acyl-carrier protein] <=> H2O + (2E)-Octenoyl-[acp]  (cytosol)

28. Octanoyl-[acyl-carrier protein]:malonyl-CoA, EC 1.3.1.9, 2.3.1.86
   NADH + H+ + (2E)-Octenoyl-[acp] => NAD + Octanoyl-ACP  (cytosol)

29. fatty-acyl-ACP hydrolase, EC 3.1.2.14, 3.1.2.-
   H2O + Octanoyl-ACP => H+ + octanoate + ACP  (cytosol)

30. Acyl-[acyl-carrier-protein]:malonyl-[acyl-carrier-protein], EC 2.3.1.41, 2.3.1.85, 2.3.1.86, 2.3.1.179, 2.3.1.180
   H+ + Malonyl-acyl-carrierprotein- + Acetyl-ACP => CO2 + Acetoacetyl-ACP + ACP  (cytosol)

31. (3R)-3-Hydroxybutanoyl-[acyl-carrier protein]:NADP+ oxidoreductase, EC 1.1.1.100, 2.3.1.85, 2.3.1.86
   NADP + (R)-3-Hydroxybutanoyl-[acyl-carrier protein] <=> NADPH + H+ + Acetoacetyl-ACP  (cytosol)

32. Palmitate:CoA ligase (AMP-forming), EC 6.2.1.3
   ATP + CoA + H+ + Palmitate => PPi + AMP + Palmitoyl-CoA  (cytosol)

33. (3R)-3-Hydroxybutanoyl-[acyl-carrier-protein] hydro-lyase, EC 4.2.1.58
   (R)-3-Hydroxybutanoyl-[acyl-carrier protein] <=> H2O + But-2-enoyl-[acyl-carrier protein]  (cytosol)

34. Butyryl-[acyl-carrier protein]:malonyl-CoA, EC 1.3.1.9, 2.3.1.86
   NADH + H+ + But-2-enoyl-[acyl-carrier protein] => NAD + Butyryl-ACP  (cytosol)

35. Oleoyl-[acyl-carrier-protein] hydrolase, EC 3.1.2.14
   H2O + Octadecenoyl-ACP => H+ + Oleate + ACP  (cytosol)

36. 3oxoacyl-acp reductase (c18:0), EC 1.1.1.100
   NADPH + H+ + 3-Oxostearoyl-[acp] => NADP + 3-Hydroxystearoyl-[acp]  (cytosol)

37. 3hydroxyacyl-acp dehydratase (c18:0), EC 4.2.1.-
   H2O + (2E)-Octadecenoyl-[acp] => 3-Hydroxystearoyl-[acp]  (cytosol)

38. rxn07579, EC 1.3.1.-
   NADH + H+ + (2E)-Octadecenoyl-[acp] => NAD + Stearoyl-[acyl-carrier protein]  (cytosol)

39. fatty-acyl-ACP hydrolase, EC 3.1.2.14
   H2O + Octadecanoyl-ACP => H+ + ocdca + ACP  (cytosol)